Pyruvate fermentation to lactate in Heliornis fulica

Class: Fermentation. Proteins placed by automatic annotation (unreviewed entries).

Sub-pathway: (S)-lactate from pyruvate
Step 1 of 1: L-lactate dehydrogenase (EC 1.1.1.27). Genes: Ldha (HELFUL_R05421, A0A7L2AP35), Ldhb (HELFUL_R07486, A0A7L2B9Z7)
  (S)-lactate + NAD(+) = pyruvate + NADH + H(+) [RHEA:23444]
